A KEGG organism pathway
Organism: Methanobacterium formicicum BRM9 (Prokaryotes > Archaea > Methanobacteriota > Methanobacterium)
Derived from the reference map by orthology, which does not show that the pathway is active here.

[Reaction sequence 1]
(1) L-Serine => O-Acetyl-L-serine. L-Serine + Acetyl-CoA <=> O-Acetyl-L-serine + CoA (R00586, EC 2.3.1.30). Catalysed by serine O-acetyltransferase: cysE (BRM9_1369).
(2) O-Acetyl-L-serine + Hydrogen sulfide => L-Cysteine. O-Acetyl-L-serine + Hydrogen sulfide <=> L-Cysteine + Acetate (R00897, EC 2.5.1.47). Catalysed by cysteine synthase: BRM9_1368.

[Further reactions]
  L-Homoserine => O-Succinyl-L-homoserine. Succinyl-CoA + L-Homoserine <=> CoA + O-Succinyl-L-homoserine (R01777, EC 2.3.1.46). Catalysed by homoserine O-acetyltransferase/O-succinyltransferase: metX2 (BRM9_2324), metX1 (BRM9_1357).

[Other genes on the map]
  BRM9_0125: nitrate/sulfonate/bicarbonate ABC transporter substrate-binding protein [K15553]
  BRM9_0124: nitrate/sulfonate/bicarbonate ABC transporter permease protein [K15554]
  BRM9_0123: nitrate/sulfonate/bicarbonate ABC transporter ATP-binding protein [K15555; EC 7.6.2.14]

Name of this pathway: Sulfur metabolism - Methanobacterium formicicum BRM9
KEGG pathway mfc00920
Class: Metabolism > Energy metabolism

[Modules complete in this genome]
  Cysteine biosynthesis, serine => cysteine (M00021)
